Pathway: Tryptophan metabolism - Ictidomys tridecemlineatus (thirteen-lined ground squirrel)
KEGG pathway iti00380
Organism: Ictidomys tridecemlineatus (thirteen-lined ground squirrel) (Eukaryotes > Animals > Mammals > Rodents)
Genes are placed on KEGG's reference pathway by orthology. The organism may not use every step.
Class: Metabolism > Amino acid metabolism

Tryptophan metabolism, tryptophan => kynurenine => 2-aminomuconate (module M00038, complete in this genome)
1) L-Tryptophan => L-Formylkynurenine. L-Tryptophan + Oxygen <=> L-Formylkynurenine (R00678, EC 1.13.11.11, 1.13.11.52). Catalysed by tryptophan 2,3-dioxygenase: Tdo2 (101956967); indoleamine 2,3-dioxygenase: Ido2 (101970717), Ido1 (101971000).
2) L-Formylkynurenine => L-Kynurenine. L-Formylkynurenine + H2O <=> Formate + L-Kynurenine (R01959, EC 3.5.1.9). Catalysed by arylformamidase: Afmid (101974305).
3) L-Kynurenine => 3-Hydroxy-L-kynurenine. L-Kynurenine + Oxygen + NADPH + H+ <=> 3-Hydroxy-L-kynurenine + NADP+ + H2O (R01960, EC 1.14.13.9). Catalysed by kynurenine 3-monooxygenase: Kmo (101974199).
4) 3-Hydroxy-L-kynurenine => 3-Hydroxyanthranilate. 3-Hydroxy-L-kynurenine + H2O <=> 3-Hydroxyanthranilate + L-Alanine (R02668, EC 3.7.1.3). Catalysed by kynureninase: Kynu (101977681).
5) 3-Hydroxyanthranilate => 2-Amino-3-carboxymuconate semialdehyde. 3-Hydroxyanthranilate + Oxygen <=> 2-Amino-3-carboxymuconate semialdehyde (R02665, EC 1.13.11.6). Catalysed by 3-hydroxyanthranilate 3,4-dioxygenase: Haao (101957335).
6) 2-Amino-3-carboxymuconate semialdehyde => 2-Aminomuconate semialdehyde. 2-Amino-3-carboxymuconate semialdehyde <=> 2-Aminomuconate semialdehyde + CO2 (R04323, EC 4.1.1.45). Catalysed by aminocarboxymuconate-semialdehyde decarboxylase: Acmsd (101961653).
7) 2-Aminomuconate semialdehyde => 2-Aminomuconate. 2-Aminomuconate semialdehyde + NAD+ + H2O <=> 2-Aminomuconate + H+ + NADH (R03889, EC 1.2.1.32). Catalysed by aminomuconate-semialdehyde dehydrogenase: Aldh8a1 (101963716).

Melatonin biosynthesis, animals, tryptophan => serotonin => melatonin (module M00037, complete in this genome)
1) L-Tryptophan => 5-Hydroxy-L-tryptophan. Tetrahydrobiopterin + L-Tryptophan + Oxygen <=> 5-Hydroxy-L-tryptophan + Dihydrobiopterin + H2O (R01814, EC 1.14.16.4). Catalysed by tryptophan 5-monooxygenase: Tph1 (101965541), Tph2 (101969888).
2) 5-Hydroxy-L-tryptophan => Serotonin. 5-Hydroxy-L-tryptophan <=> Serotonin + CO2 (R02701, EC 4.1.1.28). Catalysed by aromatic-L-amino-acid/L-tryptophan decarboxylase: Ddc (101962432).
3) Serotonin => N-Acetylserotonin. Acetyl-CoA + Serotonin <=> CoA + N-Acetylserotonin (R02911, EC 2.3.1.87). Catalysed by arylalkylamine N-acetyltransferase: Aanat (101969498).
4) N-Acetylserotonin => Melatonin. S-Adenosyl-L-methionine + N-Acetylserotonin <=> S-Adenosyl-L-homocysteine + Melatonin (R03130, EC 2.1.1.4). Catalysed by acetylserotonin O-methyltransferase: Asmt (101963266).

Further reactions
L-Tryptophan => Tryptamine. L-Tryptophan <=> Tryptamine + CO2 (R00685, EC 4.1.1.105, 4.1.1.28). Catalysed by aromatic-L-amino-acid/L-tryptophan decarboxylase: Ddc.
3-Hydroxyanthranilate => Cinnavalininate. 2 3-Hydroxyanthranilate + 4 Oxygen <=> Cinnavalininate + 2 Superoxide + 2 Hydrogen peroxide + 2 H+ (R02670, EC 1.11.1.6). Catalysed by catalase: Cat (101962107).
Indole-3-acetaldehyde => Indole-3-acetate. Indole-3-acetaldehyde + NAD+ + H2O <=> Indole-3-acetate + NADH + H+ (R02678, EC 1.2.1.3). Catalysed by aldehyde dehydrogenase (NAD+): Aldh16a1 (101958611), Aldh1b1 (101967100), Aldh3a2 (101967645), Aldh2 (101968053); aldehyde dehydrogenase family 9 member A1: Aldh9a1 (101956916); aldehyde dehydrogenase family 7 member A1: Aldh7a1 (101965063).
L-Tryptophan => Indolepyruvate. L-Tryptophan + H2O + Oxygen <=> Indolepyruvate + Ammonia + Hydrogen peroxide (R00677, EC 1.4.3.2). Catalysed by L-amino-acid oxidase: Il4i1 (101957942), 101974333, 101978314, 120885622.
L-Formylkynurenine => Formylanthranilate. L-Formylkynurenine + H2O <=> Formylanthranilate + L-Alanine (R03936, EC 3.7.1.3). Catalysed by kynureninase: Kynu.
Formylanthranilate => Anthranilate. Formylanthranilate + H2O <=> Formate + Anthranilate (R00988, EC 3.5.1.9). Catalysed by arylformamidase: Afmid.
L-Kynurenine => Anthranilate. L-Kynurenine + H2O <=> Anthranilate + L-Alanine (R00987, EC 3.7.1.3). Catalysed by kynureninase: Kynu.
L-Kynurenine => 4-(2-Aminophenyl)-2,4-dioxobutanoate. L-Kynurenine + 2-Oxoglutarate <=> 4-(2-Aminophenyl)-2,4-dioxobutanoate + L-Glutamate (R01956, EC 2.6.1.7). Catalysed by kynurenine---oxoglutarate transaminase / cysteine-S-conjugate beta-lyase / glutamine---phenylpyruvate transaminase: Kyat3 (101958148), Kyat1 (101972837); kynurenine/2-aminoadipate aminotransferase: Aadat (101971415).
3-Hydroxy-L-kynurenine => 4-(2-Amino-3-hydroxyphenyl)-2,4-dioxobutanoate. 3-Hydroxy-L-kynurenine + 2-Oxoglutarate <=> 4-(2-Amino-3-hydroxyphenyl)-2,4-dioxobutanoate + L-Glutamate (R04171, EC 2.6.1.7). Catalysed by kynurenine---oxoglutarate transaminase / cysteine-S-conjugate beta-lyase / glutamine---phenylpyruvate transaminase: Kyat3, Kyat1; kynurenine/2-aminoadipate aminotransferase: Aadat.
3-Hydroxykynurenamine => 4,8-Dihydroxyquinoline. 3-Hydroxykynurenamine + Oxygen <=> 4,8-Dihydroxyquinoline + Ammonia + Hydrogen peroxide (R04907, EC 1.4.3.4). Catalysed by monoamine oxidase: Maoa (101973993), Maob (101974275).
2-Oxoadipate => Glutaryl-CoA. 2-Oxoadipate + CoA + NAD+ <=> Glutaryl-CoA + CO2 + NADH + H+ (R01933, EC 1.2.1.-). Catalysed by dihydrolipoyl dehydrogenase: Dld (101975557); 2-oxoglutarate dehydrogenase E2 component (dihydrolipoamide succinyltransferase): Dlst (101957217); 2-oxoadipate dehydrogenase E1 component: Dhtkd1 (101967355).
Glutaryl-CoA => Crotonoyl-CoA. Glutaryl-CoA + Electron-transferring flavoprotein <=> Crotonoyl-CoA + Reduced electron-transferring flavoprotein + CO2 (R02488, EC 1.3.8.6). Catalysed by glutaryl-CoA dehydrogenase: Gcdh (101961371).
Crotonoyl-CoA => (S)-3-Hydroxybutanoyl-CoA. (S)-3-Hydroxybutanoyl-CoA <=> Crotonoyl-CoA + H2O (R03026, EC 4.2.1.17). Catalysed by enoyl-CoA hydratase: Echs1 (101972182); enoyl-CoA hydratase / 3-hydroxyacyl-CoA dehydrogenase / 3,2-trans-enoyl-CoA isomerase: 101954746; enoyl-CoA hydratase / long-chain 3-hydroxyacyl-CoA dehydrogenase: Hadha (101955476).
(S)-3-Hydroxybutanoyl-CoA => Acetoacetyl-CoA. (S)-3-Hydroxybutanoyl-CoA + NAD+ <=> Acetoacetyl-CoA + NADH + H+ (R01975, EC 1.1.1.35). Catalysed by 3-hydroxyacyl-CoA dehydrogenase: Hadh (101972637); enoyl-CoA hydratase / 3-hydroxyacyl-CoA dehydrogenase / 3,2-trans-enoyl-CoA isomerase: 101954746.
Acetoacetyl-CoA => Acetyl-CoA. 2 Acetyl-CoA <=> CoA + Acetoacetyl-CoA (R00238, EC 2.3.1.9). Catalysed by acetyl-CoA C-acetyltransferase: Acat2 (101964363), Acat1 (101975044).
5-Hydroxy-L-tryptophan => 5-Hydroxy-N-formylkynurenine. 5-Hydroxy-L-tryptophan + Oxygen <=> 5-Hydroxy-N-formylkynurenine (R02702, EC 1.13.11.52). Catalysed by indoleamine 2,3-dioxygenase: Ido2, Ido1.
5-Hydroxy-N-formylkynurenine => 5-Hydroxykynurenine. 5-Hydroxy-N-formylkynurenine + H2O <=> 5-Hydroxykynurenine + Formate (R04911, EC 3.5.1.9). Catalysed by arylformamidase: Afmid.
5-Hydroxykynurenine => 5-Hydroxykynurenamine. 5-Hydroxykynurenamine + CO2 <=> 5-Hydroxykynurenine (R04909, EC 4.1.1.28). Catalysed by aromatic-L-amino-acid/L-tryptophan decarboxylase: Ddc.
5-Hydroxykynurenamine => 4,6-Dihydroxyquinoline. 5-Hydroxykynurenamine + H2O + Oxygen <=> 4,6-Dihydroxyquinoline + Ammonia + Hydrogen peroxide + H2O (R04908, EC 1.4.3.4). Catalysed by monoamine oxidase: Maoa, Maob.
Serotonin => 5-Hydroxyindoleacetaldehyde. Serotonin + H2O + Oxygen <=> 5-Hydroxyindoleacetaldehyde + Ammonia + Hydrogen peroxide (R02908, EC 1.4.3.4). Catalysed by monoamine oxidase: Maoa, Maob.
5-Hydroxyindoleacetaldehyde => 5-Hydroxyindoleacetate. 5-Hydroxyindoleacetaldehyde + NAD+ + H2O <=> 5-Hydroxyindoleacetate + H+ + NADH (R04903, EC 1.2.1.3). Catalysed by aldehyde dehydrogenase (NAD+): Aldh16a1, Aldh1b1, Aldh3a2, Aldh2; aldehyde dehydrogenase family 9 member A1: Aldh9a1; aldehyde dehydrogenase family 7 member A1: Aldh7a1.
5-Hydroxyindoleacetate => 5-Methoxyindoleacetate. S-Adenosyl-L-methionine + 5-Hydroxyindoleacetate <=> S-Adenosyl-L-homocysteine + 5-Methoxyindoleacetate (R04905, EC 2.1.1.4). Catalysed by acetylserotonin O-methyltransferase: Asmt.
5-Hydroxyindoleacetaldehyde => 5-Hydroxyindoleacetate. 5-Hydroxyindoleacetaldehyde + Oxygen + H2O <=> 5-Hydroxyindoleacetate + Hydrogen peroxide (R04904, EC 1.2.3.1). Catalysed by aldehyde oxidase: 101965594, 101973702, Aox1 (101974163).
Serotonin => Formyl-5-hydroxykynurenamine. Serotonin + Oxygen <=> Formyl-5-hydroxykynurenamine (R02909, EC 1.13.11.52). Catalysed by indoleamine 2,3-dioxygenase: Ido2, Ido1.
Serotonin => N-Methylserotonin. S-Adenosyl-L-methionine + Serotonin <=> S-Adenosyl-L-homocysteine + N-Methylserotonin (R02910, EC 2.1.1.49). Catalysed by methyltransferase: Inmt (101963869).
Melatonin => Formyl-N-acetyl-5-methoxykynurenamine. Melatonin + Oxygen <=> Formyl-N-acetyl-5-methoxykynurenamine (R03628, EC 1.13.11.52). Catalysed by indoleamine 2,3-dioxygenase: Ido2, Ido1.
Melatonin => 6-Hydroxymelatonin. Melatonin + [Reduced NADPH---hemoprotein reductase] + Oxygen <=> 6-Hydroxymelatonin + [Oxidized NADPH---hemoprotein reductase] + H2O (R03629, EC 1.14.14.1). Catalysed by cytochrome P450 family 1 subfamily A1: Cyp1a1 (101969148); cytochrome P450 family 1 subfamily A2: Cyp1a2 (101969421); cytochrome P450 family 1 subfamily B1: Cyp1b1 (101970101).
Tryptamine => Indole-3-acetaldehyde. Tryptamine + H2O + Oxygen <=> Indole-3-acetaldehyde + Ammonia + Hydrogen peroxide (R02173, EC 1.4.3.22, 1.4.3.4). Catalysed by monoamine oxidase: Maoa, Maob; diamine oxidase: Aoc1 (101974665).
Tryptamine => N-Methyltryptamine. S-Adenosyl-L-methionine + Tryptamine <=> S-Adenosyl-L-homocysteine + N-Methyltryptamine (R02174, EC 2.1.1.49). Catalysed by methyltransferase: Inmt.

Modules complete in this genome
Melatonin biosynthesis, animals, tryptophan => serotonin => melatonin (M00037)
Tryptophan metabolism, tryptophan => kynurenine => 2-aminomuconate (M00038)
NAD biosynthesis, tryptophan => quinolinate => NAD (M00912)
